S-adenosyl-L-methionine biosynthesis in Haloferax litoreum

Class: Amino-acid biosynthesis. Proteins placed by automatic annotation (unreviewed entries).

Sub-pathway: S-adenosyl-L-methionine from L-methionine
Step 1 of 1: methionine adenosyltransferase (EC 2.5.1.6). Genes: mat (GJR96_12150, A0A6A8GHM3)
  L-methionine + ATP + H2O = S-adenosyl-L-methionine + phosphate + diphosphate [RHEA:21080]
